# RNA processing > messenger ribonucleoparticle (mRNP) export > TREX-2 mRNP trafficking complex > component PCID2/Thp1

Organism: Arabidopsis thaliana
Source: MapMan bin assignment (PLAZA 5.0)

Genes assigned to this bin (1):
- EER5 (proteasome family protein)

Identifier: 16.10.2.2
Parent bin: RNA processing > messenger ribonucleoparticle (mRNP) export > TREX-2 mRNP trafficking complex
